Organism: Beta vulgaris
Source: MapMan bin assignment (PLAZA 5.0)

Reductase (1):
EL10Ac7g17719

Reductase (2):
EL10As8g23874, EL10Ac1g00593

MapMan bin: Protein modification > S-nitrosylation
Identifier: 18.7
Parent bin: Protein modification
Child terms with annotated genes: Protein modification > S-nitrosylation > S-nitrosoglutathione reductase (GSNOR) (1); Protein modification > S-nitrosylation > protein-S-nitrosothiol reductase (TRX5) (2)
